Organism: Streptomyces finlayi. Proteins placed by automatic annotation (unreviewed entries).

Member: maltokinase (EC 2.7.1.175). Genes: F0344_09595 (A0A7G7BHL8)
  D-maltose + ATP = alpha-maltose 1-phosphate + ADP + H(+) [RHEA:31915]
Other members. Genes: glgB (F0344_09600, A0A7G7BHL9)

Pathway: glycogen biosynthesis (glycan biosynthesis) in Streptomyces finlayi.
